Organism: Marchantia polymorpha
Source: MapMan bin assignment (PLAZA 5.0)

Component (1):
Mapoly0040s0124

Glutaminase component (1):
Mapoly0081s0077

MapMan bin: Coenzyme metabolism > pyridoxalphosphate biosynthesis > pyridoxal 5'-phosphate synthase complex
Identifier: 7.7.1
Parent bin: Coenzyme metabolism > pyridoxalphosphate biosynthesis
Child terms with annotated genes: Coenzyme metabolism > pyridoxalphosphate biosynthesis > pyridoxal 5'-phosphate synthase complex > synthase component (1); Coenzyme metabolism > pyridoxalphosphate biosynthesis > pyridoxal 5'-phosphate synthase complex > glutaminase component (1)
